# Glycosylphosphatidylinositol (GPI)-anchor biosynthesis - Alnus glutinosa (common alder)
KEGG pathway aglu00563
Organism: Alnus glutinosa (common alder) (Eukaryotes > Plants > Eudicots > Birch family)
The steps and any description are KEGG's general ones. This genome's genes are matched to them by orthology.
Class: Metabolism > Glycan biosynthesis and metabolism

Cell surface proteins can be attached to the cell membrane via the glycolipid structure called glycosylphosphatidylinositol (GPI) anchor. Hundreds of GPI-anchored proteins have been identified in many eukaryotes ranging from protozoa and fungi to mammals. All protein-linked GPI anchors share a common core structure, characterized by the substructure Man (a1-4) GlcN (a1-6) myo-inositol-1P-lipid. Biosynthesis of GPI anchors proceeds in three stages: (i) preassembly of a GPI precursor in the ER membrane, (ii) attachment of the GPI to the C-terminus of a newly synthesized protein in the lumen of the ER, and (iii) lipid remodeling and/or carbohydrate side-chain modifications in the ER and the Golgi. Defects of GPI anchor biosynthesis gene result in a genetic disorder, paroxysmal nocturnal hemoglobinuria.

GPI-anchor biosynthesis, core oligosaccharide (module M00065, partly present)
1. 1-Phosphatidyl-D-myo-inositol => (GlcNAc)1 (Ino-P)1. UDP-N-acetyl-D-glucosamine + 1-Phosphatidyl-D-myo-inositol <=> UDP + G00143 (R05916, EC 2.4.1.198). Catalysed by phosphatidylinositol N-acetylglucosaminyltransferase subunit A: 133866490; phosphatidylinositol N-acetylglucosaminyltransferase subunit H: 133851670, 133871721; phosphatidylinositol N-acetylglucosaminyltransferase subunit C: 133869729; phosphatidylinositol N-acetylglucosaminyltransferase subunit Q: 133874043; phosphatidylinositol N-acetylglucosaminyltransferase subunit P: 133880243; dolichol phosphate-mannose biosynthesis regulatory protein: 133853792.
2. (GlcNAc)1 (Ino-P)1 => (GlcN)1 (Ino-P)1. G00143 + H2O <=> G00144 + Acetate (R05917, EC 3.5.1.89). Catalysed by N-acetylglucosaminylphosphatidylinositol deacetylase: 133865389.
3. (GlcN)1 (Ino-P)1 => (GlcN)1 (Ino(acyl)-P)1. G00144 + Palmitoyl-CoA <=> G00145 + CoA (R05918, EC 2.3.-.-). Catalysed by glucosaminylphosphatidylinositol acyltransferase: 133854383.
4. (GlcN)1 (Ino(acyl)-P)1 => (GlcN)1 (Ino(acyl)-P)1 (Man)1. Dolichyl phosphate D-mannose + G00145 <=> Dolichyl phosphate + G00146 (R05919, EC 2.4.1.-). Catalysed by GPI mannosyltransferase 1 subunit M: 133879531; GPI mannosyltransferase 1 subunit X: 133854923.
5. (GlcN)1 (Ino(acyl)-P)1 (Man)1 <=> (GlcN)1 (Ino(acyl)-P)1 (Man)2. G00146 + Dolichyl phosphate D-mannose <=> G13128 + Dolichyl phosphate (R12350, EC 2.4.1.-). Catalysed by GPI mannosyltransferase 2: 133877846.
6. (GlcN)1 (Ino(acyl)-P)1 (Man)2 <=> (GlcN)1 (Ino(acyl)-P)1 (Man)2 (EtN)1 (P)1. G13128 + Phosphatidylethanolamine <=> G00148 + 1,2-Diacyl-sn-glycerol (R12351, EC 2.7.-.-). Catalysed by GPI ethanolamine phosphate transferase 1: 133859799.
7. (GlcN)1 (Ino(acyl)-P)1 (Man)2 (EtN)1 (P)1 => (GlcN)1 (Ino(acyl)-P)1 (Man)3 (EtN)1 (P)1. Dolichyl phosphate D-mannose + G00148 <=> Dolichyl phosphate + G00149 (R05922, EC 2.4.1.-). Catalysed by GPI mannosyltransferase 3: 133870164.
8. (GlcN)1 (Ino(acyl)-P)1 (Man)3 (EtN)1 (P)1 => (GlcN)1 (Ino(acyl)-P)1 (Man)3 (EtN)2 (P)2. Phosphatidylethanolamine + G00149 <=> 1,2-Diacyl-sn-glycerol + G13044 (R08107, EC 2.7.-.-). Catalysed by GPI ethanolamine phosphate transferase 2/3 subunit F: 133863912; GPI ethanolamine phosphate transferase 3 subunit O: 133857728.
9. (GlcN)1 (Ino(acyl)-P)1 (Man)3 (EtN)2 (P)2 => (GlcN)1 (Ino(acyl)-P)1 (Man)3 (EtN)3 (P)3. Phosphatidylethanolamine + G13044 <=> 1,2-Diacyl-sn-glycerol + G13152 (R12702, EC 2.7.-.-). Catalysed by GPI ethanolamine phosphate transferase 2/3 subunit F: 133863912; ethanolamine phosphate transferase 2 subunit G: 133883067.

GPI-anchor remodeling (module M00983, partly present)
1. C22970 => C22971. C22970 + H2O <=> C22971 + Hexadecanoic acid (R13398, EC 3.-.-.-). Catalysed by GPI inositol-deacylase: 133859966.
2. C22971 => C22963. C22971 + H2O <=> C22963 + Ethanolamine phosphate (R13399, EC 3.1.-.-). Catalysed by ethanolamine phosphate phosphodiesterase: 133853680, 133859123.
3. C22963 => C22964. C22963 + H2O <=> C22964 + Unsaturated fatty acid (R13394, EC 3.1.1.-). Catalysed by post-GPI attachment to proteins factor 3: 133861803, 133874962.
4. C22964 => C22965. Reaction R13396. No gene is listed for this step.

Further reactions
  (GlcN)1 (Ino(acyl)-P)1 (Man)4 (EtN)1 (P)1 + Phosphatidylethanolamine => (GlcN)1 (Ino(acyl)-P)1 (Man)4 (EtN)2 (P)2. Phosphatidylethanolamine + G00140 <=> 1,2-Diacyl-sn-glycerol + G00141 (R05923, EC 2.7.-.-). Catalysed by GPI ethanolamine phosphate transferase 2/3 subunit F: 133863912; GPI ethanolamine phosphate transferase 3 subunit O: 133857728.
  (GlcN)1 (Ino(acyl)-P)1 (Man)4 (EtN)2 (P)2 + Phosphatidylethanolamine => (GlcN)1 (Ino(acyl)-P)1 (Man)4 (EtN)3 (P)3. Phosphatidylethanolamine + G00141 <=> 1,2-Diacyl-sn-glycerol + G00151 (R05924, EC 2.7.-.-). Catalysed by GPI ethanolamine phosphate transferase 2/3 subunit F: 133863912; ethanolamine phosphate transferase 2 subunit G: 133883067.
  C22972 => Hexadecanoic acid + C22966. C22972 + H2O <=> C22966 + Hexadecanoic acid (R12687, EC 3.-.-.-). Catalysed by GPI inositol-deacylase: 133859966.
  C22966 => C22967. C22966 + H2O <=> C22967 + Unsaturated fatty acid (R13395, EC 3.1.1.-). Catalysed by post-GPI attachment to proteins factor 3: 133861803, 133874962.
  Cerotoyl-CoA + C22967 => C22968. C22967 + Cerotoyl-CoA <=> C22968 + CoA (R13397). Catalysed by membrane-bound O-acyltransferase GUP1_2: 133864462.

Other genes on the map
  133859893: uncharacterized protein LOC133859893 isoform X1 [K05289]
  133852485: uncharacterized protein LOC133852485 [K05290]
  133857861: uncharacterized protein LOC133857861 [K05291]
  133857940: uncharacterized protein LOC133857940 [K05292]
  133854689: uncharacterized protein LOC133854689 isoform X1 [K05293]
